# Protein biosynthesis > ribosome biogenesis > small ribosomal subunit (SSU) > SSU processome > pre-40S ribosomal subunit nuclear assembly > UtpA module > assembly factor (SWA1)

Organism: Oryza sativa ssp. indica
Source: MapMan bin assignment (PLAZA 5.0)

Genes assigned to this bin (1):
- OsR498G0713804500.01

Identifier: 17.1.3.2.1.2.3
Parent bin: Protein biosynthesis > ribosome biogenesis > small ribosomal subunit (SSU) > SSU processome > pre-40S ribosomal subunit nuclear assembly > UtpA module
